Organism: Pseudomonas simiae. Proteins placed by automatic annotation (unreviewed entries).

Sub-pathway: (R)-pantoate from 3-methyl-2-oxobutanoate
Step 1 of 2: 3-methyl-2-oxobutanoate hydroxymethyltransferase (EC 2.1.2.11). Genes: panB (PS417_18980, A0A1N7U1L2), panB (PS417_23910, A0A1N7UNK4)
  (6R)-5,10-methylene-5,6,7,8-tetrahydrofolate + 3-methyl-2-oxobutanoate + H2O = 2-dehydropantoate + (6S)-5,6,7,8-tetrahydrofolate [RHEA:11824]
Step 2 of 2: 2-dehydropantoate 2-reductase (EC 1.1.1.169). Genes: PS417_08445 (A0A1N7TZK3), PS417_22515 (A0A1N7UBC9)
  (R)-pantoate + NADP(+) = 2-dehydropantoate + NADPH + H(+) [RHEA:16233]

Sub-pathway: (R)-pantothenate from (R)-pantoate and beta-alanine
Step 1 of 1: pantoate--beta-alanine ligase (AMP-forming) (EC 6.3.2.1). Genes: panC (PS417_23915, A0A1N7UF49)
  (R)-pantoate + beta-alanine + ATP = (R)-pantothenate + AMP + diphosphate + H(+) [RHEA:10912]

Pathway: (R)-pantothenate biosynthesis (cofactor biosynthesis) in Pseudomonas simiae.
